Sulfur metabolism - Pedobacter gandavensis
KEGG pathway pgj00920
Organism: Pedobacter gandavensis (Prokaryotes > Bacteria > Bacteroidota > Pedobacter)
Projected from a reference pathway through KEGG orthologs, so not all of it need apply to this organism.
Class: Metabolism > Energy metabolism

[Assimilatory sulfate reduction, sulfate => H2S (module M00176, complete in this genome)]
(1) Sulfate <=> Adenylyl sulfate. ATP + Sulfate <=> Diphosphate + Adenylyl sulfate (R00529, EC 2.7.7.4). Catalysed by sulfate adenylyltransferase subunit 1: QG516_09070; sulfate adenylyltransferase subunit 2: cysD (QG516_09075).
(2) Adenylyl sulfate => 3'-Phosphoadenylyl sulfate. ATP + Adenylyl sulfate <=> ADP + 3'-Phosphoadenylyl sulfate (R00509, EC 2.7.1.25). Catalysed by adenylylsulfate kinase: QG516_13300.
(3) 3'-Phosphoadenylyl sulfate => Sulfite. Thioredoxin + 3'-Phosphoadenylyl sulfate <=> Thioredoxin disulfide + Sulfite + Adenosine 3',5'-bisphosphate (R02021, EC 1.8.4.8). Catalysed by phosphoadenosine phosphosulfate reductase: QG516_09080.
(4) Sulfite <=> Hydrogen sulfide. Hydrogen sulfide + 6 Oxidized ferredoxin + 3 H2O <=> Sulfite + 6 Reduced ferredoxin + 6 H+ (R00859, EC 1.8.7.1). Catalysed by sulfite reductase (ferredoxin): QG516_09095.

[Cysteine biosynthesis, serine => cysteine (module M00021, complete in this genome)]
(1) L-Serine => O-Acetyl-L-serine. L-Serine + Acetyl-CoA <=> O-Acetyl-L-serine + CoA (R00586, EC 2.3.1.30). Catalysed by serine O-acetyltransferase: QG516_23030.
(2) O-Acetyl-L-serine + Hydrogen sulfide => L-Cysteine. O-Acetyl-L-serine + Hydrogen sulfide <=> L-Cysteine + Acetate (R00897, EC 2.5.1.47). Catalysed by cysteine synthase: QG516_01430.

[Further reactions]
- Thiosulfate => Tetrathionate. 2 Thiosulfate + 2 Ferricytochrome c <=> Tetrathionate + 2 Ferrocytochrome c (R00029, EC 1.8.2.2). Catalysed by thiosulfate dehydrogenase: QG516_22135.
- 3'-Phosphoadenylyl sulfate => Adenylyl sulfate. 3'-Phosphoadenylyl sulfate + H2O <=> Adenylyl sulfate + Orthophosphate (R00508, EC 3.1.3.7). Catalysed by bifunctional oligoribonuclease and PAP phosphatase NrnA: QG516_17230.
- O-Succinyl-L-homoserine + Hydrogen sulfide => Succinate + L-Homocysteine. O-Succinyl-L-homoserine + Hydrogen sulfide <=> L-Homocysteine + Succinate (R01288, EC 2.5.1.48, 2.5.1.-). Catalysed by cystathionine gamma-synthase: QG516_06165; O-succinylhomoserine sulfhydrylase: QG516_20210.
- L-Homoserine => O-Succinyl-L-homoserine. Succinyl-CoA + L-Homoserine <=> CoA + O-Succinyl-L-homoserine (R01777, EC 2.3.1.46). Catalysed by homoserine O-acetyltransferase/O-succinyltransferase: metX (QG516_06175).

[Modules complete in this genome]
- Cysteine biosynthesis, serine => cysteine (M00021)
- Assimilatory sulfate reduction, sulfate => H2S (M00176)
